Fluorobenzoate degradation - Luteibacter aegosomaticola
KEGG pathway laes00364
Organism: Luteibacter aegosomaticola (Prokaryotes > Bacteria > other Gammaproteobacteria > Luteibacter)
Projected from a reference pathway through KEGG orthologs, so not all of it need apply to this organism.
Class: Metabolism > Xenobiotics biodegradation and metabolism

[Reactions]
- 5-Fluoromuconolactone => 2-Maleylacetate. 5-Fluoromuconolactone + H2O <=> 2-Maleylacetate + Hydrofluoric acid (R08120, EC 3.1.1.45). Catalysed by carboxymethylenebutenolidase: L2Y96_19090, L2Y96_08520.
- 4-Fluoromuconolactone => 2-Maleylacetate. 4-Fluoromuconolactone + H2O <=> 2-Maleylacetate + Hydrofluoric acid (R08121, EC 3.1.1.45). Catalysed by carboxymethylenebutenolidase: L2Y96_19090, L2Y96_08520.
